Proline biosynthesis in Conexivisphaera calida NAS-02

Genome GCF_013340765.1 (Nitrososphaerota); 1 of 4 orthologous groups present.

- OCDMu, Ornithine cyclodeaminase (COG2423; EC 4.3.1.12): NAS2_RS00825 (WP_174447894.1, 337 aa), NAS2_RS01150 (WP_174447950.1, 330 aa)
Not found in this genome: ProB (COG0263), ProA (COG0014), ProC (COG0345)
